UMP biosynthesis via de novo pathway in Colletotrichum higginsianum IMI 349063

Class: Pyrimidine metabolism. Proteins placed by automatic annotation (unreviewed entries).

Sub-pathway: (S)-dihydroorotate from bicarbonate
Step 2 of 3: aspartate carbamoyltransferase (EC 2.1.3.2); carbamoyl-phosphate synthase (glutamine-hydrolyzing) (EC 6.3.5.5); carbamoyl-phosphate synthase (ammonia) (EC 6.3.4.16); glutaminase (EC 3.5.1.2). Genes: CH63R_07786 (A0A1B7YA99)
  carbamoyl phosphate + L-aspartate = N-carbamoyl-L-aspartate + phosphate + H(+) [RHEA:20013]
  hydrogencarbonate + L-glutamine + 2 ATP + H2O = carbamoyl phosphate + L-glutamate + 2 ADP + phosphate + 2 H(+) [RHEA:18633]
  hydrogencarbonate + NH4(+) + 2 ATP = carbamoyl phosphate + 2 ADP + phosphate + 2 H(+) [RHEA:18029]
  L-glutamine + H2O = L-glutamate + NH4(+) [RHEA:15889]

Sub-pathway: UMP from orotate
Step 1 of 2: orotate phosphoribosyltransferase (EC 2.4.2.10). Genes: CH63R_04587 (H1W190)
  orotidine 5'-phosphate + diphosphate = orotate + 5-phospho-alpha-D-ribose 1-diphosphate [RHEA:10380]

Not placed at a step:
Member: dihydroorotate oxidase (fumarate) (EC 1.3.98.1). Genes: CH63R_09074 (A0A1B7Y6C3)
  (S)-dihydroorotate + fumarate = orotate + succinate [RHEA:30059]
Other members. Genes: CH63R_12904 (H1VUH4), CH63R_09021 (A0A1B7Y633)
